A KEGG organism pathway
Organism: Pseudothermotoga thermarum (Prokaryotes > Bacteria > Thermotogota > Pseudothermotoga)
Projected from a reference pathway through KEGG orthologs, so not all of it need apply to this organism.
Only part of this genome's gene assignments is listed here.

## Genes
- Theth_1675: flagella basal body P-ring formation protein FlgA [K02386]
- Theth_0216: flagellin domain protein [K02406]
- Theth_1346: flagellin domain protein [K02406]
- Theth_1802: flagellar motor switch protein FliN [K02417]
- Theth_1972: flagellar protein FliS [K02422]

This pathway is Flagellar assembly - Pseudothermotoga thermarum.
KEGG pathway tta02040
Class: Cellular Processes > Cell motility
